Organism: Homo sapiens

Components:
VIRMA (Protein virilizer homolog, UniProt Q69YN4)
CBLL1 (E3 ubiquitin-protein ligase Hakai, UniProt Q75N03)
CBLL2 (E3 ubiquitin-protein ligase CBLL2, UniProt Q8N7E2)

hu.MAP: huMAP3_02442.1
Evidence: machine learning method evidence used in automatic assertion (ECO:0008004)

Complex: Predicted complex CBLL1-CBLL2-VIRMA
Complex Portal accession: CPX-11352